Organism: Streptomyces sparsogenes DSM 40356. Proteins placed by automatic annotation (unreviewed entries).

Sub-pathway: (S)-allantoin from urate
Step 1 of 3: factor independent urate hydroxylase (EC 1.7.3.3). Genes: SPAR_02806 (A0A1R1SRY1)
  urate + O2 + H2O = 5-hydroxyisourate + H2O2 [RHEA:21368]

Pathway: urate degradation (purine metabolism) in Streptomyces sparsogenes DSM 40356.
